L-proline biosynthesis in Molossus molossus

Class: Amino-acid biosynthesis. Proteins placed by automatic annotation (unreviewed entries).

Sub-pathway: L-glutamate 5-semialdehyde from L-glutamate
Step 2 of 2: glutamate-5-semialdehyde dehydrogenase (EC 1.2.1.41). Genes: HJG59_000577 (A0A7J8DMI0)
  L-glutamate 5-semialdehyde + phosphate + NADP(+) = L-glutamyl 5-phosphate + NADPH + H(+) [RHEA:19541]
Step 2 of 2: glutamate-5-semialdehyde dehydrogenase (EC 1.2.1.41); glutamate 5-kinase (EC 2.7.2.11). Genes: HJG59_000577 (A0A7J8DMS8)
  L-glutamate 5-semialdehyde + phosphate + NADP(+) = L-glutamyl 5-phosphate + NADPH + H(+) [RHEA:19541]
  L-glutamate + ATP = L-glutamyl 5-phosphate + ADP [RHEA:14877]

Sub-pathway: L-glutamate 5-semialdehyde from L-ornithine
Step 1 of 1: ornithine aminotransferase (EC 2.6.1.13). Genes: HJG59_013446 (A0A7J8DQW2)
  a 2-oxocarboxylate + L-ornithine = L-glutamate 5-semialdehyde + an L-alpha-amino acid [RHEA:13877]
  L-ornithine + 2-oxoglutarate = L-glutamate 5-semialdehyde + L-glutamate [RHEA:25160]

Sub-pathway: L-proline from L-glutamate 5-semialdehyde
Step 1 of 1: pyrroline-5-carboxylate reductase (EC 1.5.1.2). Genes: HJG59_015132 (A0A7J8BBU2), HJG59_015131 (A0A7J8BM79), HJG59_009418 (A0A7J8CZ13)
  L-proline + NAD(+) = (S)-1-pyrroline-5-carboxylate + NADH + 2 H(+) [RHEA:14105]
  L-proline + NADP(+) = (S)-1-pyrroline-5-carboxylate + NADPH + 2 H(+) [RHEA:14109]
Step 1 of 1: pyrroline-5-carboxylate reductase (EC 1.5.1.2). Genes: HJG59_015132 (A0A7J8BAM2), HJG59_015131 (A0A7J8BML7), HJG59_009418 (A0A7J8CYU6)
  L-proline + NADP(+) = (S)-1-pyrroline-5-carboxylate + NADPH + 2 H(+) [RHEA:14109]
  L-proline + NAD(+) = (S)-1-pyrroline-5-carboxylate + NADH + 2 H(+) [RHEA:14105]

Not placed at a step:
Other members. Genes: HJG59_009418 (A0A7J8CYX0)
